Thiamine metabolism in Bacteroides stercoris ERR2230124
Subsystem of AGORA2 Bacteroides stercoris ERR2230124, a genome-scale metabolic model of Bacteroides stercoris ERR2230124, version 2.01. It holds 7 reactions and 7 genes.

reaction | equation | compartment | EC | gene rule | PMID
4-amino-5-hydroxymethyl-2-methylpyrimidine synthetase | 5-amino-1-(5-phospho-D-ribosyl)imidazole + H2O => 4-Amino-5-hydroxymethyl-2-methylpyrimidine + glycolaldehyde + 0.5 O2 + phosphate | cytosol | - | ERR2230124.contigs.RAST.CDS.832 | -
hydroxymethylpyrimidine kinase (ATP) | 4-Amino-5-hydroxymethyl-2-methylpyrimidine + ATP => 4-Amino-2-methyl-5-phosphomethylpyrimidine + ADP + H+ | cytosol | 2.7.1.49 | ERR2230124.contigs.RAST.CDS.836 | -
phosphomethylpyrimidine kinase | 4-Amino-2-methyl-5-phosphomethylpyrimidine + ATP => 2-Methyl-4-amino-5-hydroxymethylpyrimidine diphosphate + ADP | cytosol | 2.7.4.7 | ERR2230124.contigs.RAST.CDS.836 | -
thiamine-phosphate diphosphorylase | 2-Methyl-4-amino-5-hydroxymethylpyrimidine diphosphate + 4-Methyl-5-(2-phosphoethyl)-thiazole + H+ => Diphosphate + Thiamin monophosphate | cytosol | 2.5.1.3 | ERR2230124.contigs.RAST.CDS.830 | -
thiamine-phosphate kinase | ATP + Thiamin monophosphate => ADP + Thiamine diphosphate | cytosol | 2.7.4.16 | ERR2230124.contigs.RAST.CDS.3347 | -
4-amino-2-methyl-5-phosphomethylpyrimidine synthetase | 5-amino-1-(5-phospho-D-ribosyl)imidazole + H2O + NAD+ => 4-Amino-2-methyl-5-phosphomethylpyrimidine + 2 Formate + 3 H+ + NADH | cytosol | - | - | -
thiazole phosphate synthesis | ATP + L-cysteine + 1-deoxy-D-xylulose 5-phosphate + L-tyrosine => 4-Hydroxy-benzyl alcohol + 4-Methyl-5-(2-phosphoethyl)-thiazole + L-alanine + AMP + CO2 + H2O + H+ + Diphosphate | cytosol | - | unknown gene and ERR2230124.contigs.RAST.CDS.834 and ERR2230124.contigs.RAST.CDS.831 and unknown genes and ERR2230124.contigs.RAST.CDS.829 | -

Genes: ERR2230124.contigs.RAST.CDS.832, ERR2230124.contigs.RAST.CDS.836, ERR2230124.contigs.RAST.CDS.834, ERR2230124.contigs.RAST.CDS.831, ERR2230124.contigs.RAST.CDS.829, ERR2230124.contigs.RAST.CDS.3347, ERR2230124.contigs.RAST.CDS.830